Organism: Legionella pneumophila subsp. pneumophila str. Philadelphia 1. Proteins placed by automatic annotation (unreviewed entries).

Sub-pathway: GDP-alpha-D-mannose from alpha-D-mannose 1-phosphate (GTP route)
Step 1 of 1: mannose-1-phosphate guanylyltransferase (EC 2.7.7.13). Genes: rfbA (lpg2887, Q5ZRJ4)
  alpha-D-mannose 1-phosphate + GTP + H(+) = GDP-alpha-D-mannose + diphosphate [RHEA:15229]

Pathway: GDP-alpha-D-mannose biosynthesis (nucleotide-sugar biosynthesis) in Legionella pneumophila subsp. pneumophila str. Philadelphia 1.
